Alpha-ribazole biosynthesis in Pseudomonas thivervalensis

Class: Nucleoside biosynthesis. Proteins placed by automatic annotation (unreviewed entries).

Sub-pathway: alpha-ribazole from 5,6-dimethylbenzimidazole
Step 1 of 2: nicotinate-nucleotide--dimethylbenzimidazole phosphoribosyltransferase (EC 2.4.2.21). Genes: cobT (CEQ51_24845, A0A2Z5A109)
  5,6-dimethylbenzimidazole + nicotinate beta-D-ribonucleotide = alpha-ribazole 5'-phosphate + nicotinate + H(+) [RHEA:11196]
